L-leucine biosynthesis in Hyaloscypha variabilis F

Class: Amino-acid biosynthesis. Proteins placed by automatic annotation (unreviewed entries).

Sub-pathway: L-leucine from 3-methyl-2-oxobutanoate
Step 2 of 4: 3-isopropylmalate dehydratase (EC 4.2.1.33). Genes: L207DRAFT_506089 (A0A2J6S8D9), L207DRAFT_478330 (A0A2J6S979)
  (2R,3S)-3-isopropylmalate = (2S)-2-isopropylmalate [RHEA:32287]
Step 3 of 4: 3-isopropylmalate dehydrogenase (EC 1.1.1.85). Genes: L207DRAFT_468098 (A0A2J6R662), L207DRAFT_627771 (A0A2J6S8E7)
  (2R,3S)-3-isopropylmalate + NAD(+) = 4-methyl-2-oxopentanoate + CO2 + NADH [RHEA:32271]
